Organism: Lotus japonicus
Source: PlantRegMap
Method: promoter motif matches that lie in conserved elements or pass the FunTFBS conservation filter

Targets with a functional binding site (FunTFBS) (36):
Lj6g3v2017580, Lj3g3v1378000, Lj2g3v2900170, Lj4g3v2227930, Lj0g3v0078599, Lj3g3v1014370, Lj4g3v1603450, Lj0g3v0021579, Lj2g3v2900160, Lj3g3v1062590, Lj0g3v0257379, Lj0g3v0332139, Lj2g3v0075260, Lj3g3v0685970, Lj2g3v3319030, Lj0g3v0278149, Lj5g3v1129640, Lj2g3v3339010, Lj0g3v0303909, Lj0g3v0144859, Lj2g3v0205740, Lj5g3v0294860, Lj3g3v0809860, Lj1g3v3116340, Lj2g3v1838170,
Lj4g3v0548730, Lj0g3v0298769, Lj4g3v1108020, Lj0g3v0038709, Lj2g3v1277350, Lj3g3v1036620, Lj0g3v0188739, Lj0g3v0032329, Lj4g3v0451210, Lj0g3v0040879, Lj2g3v3319020

Targets with a motif in a conserved element (225):
Lj0g3v0044729, Lj0g3v0044739, Lj0g3v0053679, Lj0g3v0055369, Lj0g3v0062479, Lj0g3v0108269, Lj0g3v0110719, Lj0g3v0136369, Lj0g3v0152259, Lj0g3v0169579, Lj0g3v0190779, Lj0g3v0190809, Lj0g3v0190819, Lj0g3v0190829, Lj0g3v0214929, Lj0g3v0233419, Lj0g3v0236819, Lj0g3v0240009, Lj0g3v0240019, Lj0g3v0267649, Lj0g3v0270379, Lj0g3v0289009, Lj0g3v0289789, Lj0g3v0290639, Lj0g3v0291039,
Lj0g3v0291769, Lj0g3v0292089, Lj0g3v0293069, Lj0g3v0293219, Lj0g3v0293549, Lj0g3v0294539, Lj0g3v0294739, Lj0g3v0295459, Lj0g3v0296379, Lj0g3v0296649, Lj0g3v0297229, Lj0g3v0297819, Lj0g3v0298939, Lj0g3v0299519, Lj0g3v0300389, Lj0g3v0301429, Lj0g3v0302789, Lj0g3v0303509, Lj0g3v0303879, Lj0g3v0303939, Lj0g3v0303979, Lj0g3v0304319, Lj0g3v0304939, Lj0g3v0305589, Lj0g3v0305839,
Lj0g3v0306219, Lj0g3v0306239, Lj0g3v0306249, Lj0g3v0306479, Lj0g3v0307099, Lj0g3v0307319, Lj0g3v0307399, Lj0g3v0308049, Lj0g3v0308399, Lj0g3v0308749, Lj0g3v0309059, Lj0g3v0311159, Lj0g3v0311579, Lj0g3v0313189, Lj0g3v0313199, Lj0g3v0314189, Lj0g3v0314199, Lj0g3v0316109, Lj0g3v0316119, Lj0g3v0316129, Lj0g3v0316379, Lj0g3v0316409, Lj0g3v0316669, Lj0g3v0318199, Lj0g3v0318209,
Lj0g3v0318379, Lj0g3v0318399, Lj0g3v0318739, Lj0g3v0318979, Lj0g3v0320519, Lj0g3v0321519, Lj0g3v0321799, Lj0g3v0322779, Lj0g3v0323329, Lj0g3v0323339, Lj0g3v0323699, Lj0g3v0324079, Lj0g3v0324519, Lj0g3v0325609, Lj0g3v0326869, Lj0g3v0328079, Lj0g3v0328289, Lj0g3v0328469, Lj0g3v0328679, Lj0g3v0328789, Lj0g3v0329159, Lj0g3v0329169, Lj0g3v0329209, Lj0g3v0329359, Lj0g3v0329509,
Lj0g3v0330819, Lj0g3v0330909, Lj0g3v0331359, Lj0g3v0331399, Lj0g3v0331549, Lj0g3v0331759, Lj0g3v0332479, Lj0g3v0332639, Lj0g3v0332969, Lj0g3v0333069, Lj0g3v0333389, Lj0g3v0333589, Lj0g3v0333809, Lj0g3v0334009, Lj0g3v0334769, Lj0g3v0335579, Lj0g3v0336359, Lj0g3v0336559, Lj0g3v0337029, Lj0g3v0337039, Lj0g3v0338629, Lj0g3v0339689, Lj0g3v0340109, Lj0g3v0340529, Lj0g3v0340829,
Lj0g3v0341159, Lj0g3v0342359, Lj0g3v0343289, Lj0g3v0343379, Lj0g3v0343569, Lj0g3v0345229, Lj0g3v0345909, Lj0g3v0346319, Lj0g3v0347419, Lj0g3v0347589, Lj0g3v0348789, Lj0g3v0349319, Lj0g3v0351199, Lj0g3v0351529, Lj0g3v0352069, Lj0g3v0352099, Lj0g3v0352589, Lj0g3v0353829, Lj0g3v0353839, Lj0g3v0353849, Lj0g3v0353989, Lj0g3v0354419, Lj0g3v0355549, Lj0g3v0356029, Lj0g3v0356359,
Lj0g3v0356379, Lj0g3v0356839, Lj0g3v0356849, Lj0g3v0356939, Lj0g3v0356949, Lj0g3v0357179, Lj0g3v0357379, Lj0g3v0357609, Lj0g3v0357699, Lj0g3v0358809, Lj0g3v0359859, Lj0g3v0360949, Lj0g3v0361159, Lj0g3v0361279, Lj0g3v0362609, Lj0g3v0363009, Lj0g3v0364309, Lj0g3v0364329, Lj1g3v0099440, Lj1g3v0270530, Lj1g3v0415310, Lj1g3v0502110, Lj1g3v0726910, Lj1g3v1756680, Lj1g3v2809500,
Lj1g3v3330250, Lj1g3v4081470, Lj1g3v4106960, Lj1g3v4420010, Lj1g3v4862820, Lj1g3v5020890, Lj2g3v0435550, Lj2g3v0866680, Lj2g3v1277920, Lj2g3v1338950, Lj2g3v1392630, Lj3g3v0139520, Lj3g3v0428950, Lj3g3v0870610, Lj3g3v1541440, Lj3g3v1571370, Lj3g3v1571390, Lj3g3v1953520, Lj3g3v2519980, Lj3g3v3235440, Lj3g3v3475730, Lj4g3v0575040, Lj4g3v0679870, Lj4g3v1259040, Lj4g3v1321030,
Lj4g3v1330870, Lj4g3v1881090, Lj4g3v2046110, Lj4g3v2400740, Lj4g3v2412620, Lj4g3v2630980, Lj5g3v1788210, Lj5g3v1953010, Lj5g3v2027200, Lj5g3v2259710, Lj5g3v2302800, Lj6g3v0082150, Lj6g3v0573310, Lj6g3v0573340, Lj6g3v0573350, Lj6g3v0573360, Lj6g3v0948300, Lj6g3v1077560, Lj6g3v1333160, Lj6g3v2156530, Ljchlorog3v0003230, Ljchlorog3v0010960, Ljchlorog3v0010970, Ljchlorog3v0016120, Ljmitog3v0000800

Regulon: Lj0g3v0106459 targets
